Lipoprotein biosynthesis (diacylglyceryl transfer) in Acetivibrio mesophilus

Class: Protein modification. Proteins placed by automatic annotation (unreviewed entries).

Member: phosphatidylglycerol--prolipoprotein diacylglyceryl transferase (EC 2.5.1.145). Genes: lgt (EFD62_05710, A0A4V1K2C5)
  L-cysteinyl-[prolipoprotein] + a 1,2-diacyl-sn-glycero-3-phospho-(1'-sn-glycerol) = an S-1,2-diacyl-sn-glyceryl-L-cysteinyl-[prolipoprotein] + sn-glycerol 1-phosphate + H(+) [RHEA:56712]
